fatty acid α-oxidation I

Organism: Zea mays Oh43
Source: MaizeGDB_E2P2_Oh43 E2P2 pathway table (computationally predicted pathway/genome database)

Identifier: PWY-2501
Synonyms: fatty acid α-oxidation
Pathway class: Fatty Acid Degradation
Evidence in the reference record: experimental
References: PMID 12432929, 10938370, 10455113, 14522973, 12060227

Summary (from the reference record of this pathway):
Although β-oxidation is the major route for fatty acid degradation, fatty acids can also be subject to α- and ω-oxidation. In α-oxidation, a fatty acid is oxidized at the α-position (C-2) to give rise to a 2-hydroperoxy fatty acid. 2-hydroperoxy fatty acids are chemically unstable and are quickly converted to chain-shortened (by one carbon) fatty aldehydes through decarboxylation, or to 2-hydroxy fatty acids. The chain-shortened fatty aldehydes are further oxidized to free fatty acids which can enter the next round of α-oxidation. The conversion of the intermediate 2(R)-hydroperoxy fatty acids to 2(R)-hydroxy fatty acids may be spontaneous or catalyzed by a peroxidase[PMID 12432929]. The 70 kDa subunit of pea α-dioxygenase was shown possess such a peroxidase activity[PMID 10938370]. Similarly, the conversion of the chain-shortened aldehydes to corresponding fatty acids may be spontaneous or catalyzed by a NAD+ oxidoreductase. The 50 kDa subunit of pea α-dioxygenase was shown to have an aldehyde dehydrogenase activity with NAD+. Both polysaturated and unsaturated fatty acids are effective substrates in the pathway. Among the tested ones are laurate, palmitate, stearate, oleate, linoleate, linolenate, and arachidonate. In animal and human, α-oxidation is important to degrade β-methyl branched fatty acids which cannot be degraded through β-oxidation. The physiological role of fatty acid α-oxidation in plants is not clear. It is expected to be involved in chlorophyll/phytol degradation. It has also been suggested that the pathway may be related to seed germination (in the case of pea where α-dioxygenase is induced only during seed germination[PMID 10938370]) and plant response to wounding and plant-pathogen interactions (in the case of tobacco and Arabidopsis where α-dioxygenase is induced upon pathogen attack[PMID 14522973][PMID 12060227]).

Steps:
1. a 2,3,4-saturated fatty acid + dioxygen => a (2R)-2-hydroperoxyfatty acid (EC 1.13.11; RXN-4121)
   no enzyme is linked to this step in the database
   follows step 3
2. a (2R)-2-hydroperoxyfatty acid + H+ => a fatty aldehyde + CO2 + H2O (RXN-4122; spontaneous)
3. a fatty aldehyde + NAD+ + H2O => a fatty acid + NADH + 2 H+ (EC 1.2.1.3; RXN-4142)
   enzyme: aldehyde dehydrogenase (NAD(+)), encoded by Zm00039ab194060, Zm00039ab338080, Zm00039ab388270
4. a (2R)-2-hydroperoxyfatty acid => a 2(R)-hydroxy fatty acid (RXN-4141)
   no enzyme is linked to this step in the database
   follows step 1

Genes (3): Zm00039ab194060, Zm00039ab338080, Zm00039ab388270
